Plant polysaccharide degradation in Thermoanaerobacter pseudethanolicus ATCC 33223
Subsystem of AGORA2 Thermoanaerobacter pseudethanolicus ATCC 33223, a genome-scale metabolic model of Thermoanaerobacter pseudethanolicus ATCC 33223, version 2.01. It holds 3 reactions and 1 gene.

reaction | equation | compartment | EC | gene rule | PMID
a-galactosidase (melibiose) | H2O + Melibiose → D-Galactose + D-glucose | cytosol | 3.2.1.22 | TETH39_RS03130 | -
a-galactosidase (stachyose) | H2O + Stachyose ⇌ D-Galactose + Raffinose | cytosol | 3.2.1.22 | TETH39_RS03130 | -
Raffinose galactohydrolase | H2O + Raffinose → D-Galactose + Sucrose | cytosol | 3.2.1.22 | TETH39_RS03130 | -